A KEGG organism pathway
Organism: Flagellatimonas centrodinii (Prokaryotes > Bacteria > other Gammaproteobacteria > Flagellatimonas)
Derived from the reference map by orthology, which does not show that the pathway is active here.

Reactions
  Propenoyl-CoA <=> 3-Hydroxypropionyl-CoA. 3-Hydroxypropionyl-CoA <=> Propenoyl-CoA + H2O (R03045, EC 4.2.1.17). Catalysed by 3-hydroxyacyl-CoA dehydrogenase / enoyl-CoA hydratase / 3-hydroxybutyryl-CoA epimerase: JN531_010865; 3-hydroxyacyl-CoA dehydrogenase / enoyl-CoA hydratase / 3-hydroxybutyryl-CoA epimerase / enoyl-CoA isomerase: fadB (JN531_013340).
  beta-Alanine => Pantothenate. ATP + (R)-Pantoate + beta-Alanine <=> AMP + Diphosphate + Pantothenate (R02473, EC 6.3.2.1). Catalysed by pantoate--beta-alanine ligase: panC (JN531_011510).
  L-Aspartate => beta-Alanine. L-Aspartate <=> beta-Alanine + CO2 (R00489, EC 4.1.1.11). Catalysed by aspartate 1-decarboxylase: JN531_011515.
  3-Aminopropanal => beta-Alanine. 3-Aminopropanal + NAD+ + H2O <=> beta-Alanine + NADH + H+ (R00904, EC 1.2.1.3). Catalysed by aldehyde dehydrogenase (NAD+): JN531_004910, JN531_006230, JN531_007645, JN531_008650.
  4-Aminobutyraldehyde => 4-Aminobutanoate. 4-Aminobutyraldehyde + NAD+ + H2O <=> 4-Aminobutanoate + NADH + H+ (R02549, EC 1.2.1.3). Catalysed by aldehyde dehydrogenase (NAD+): JN531_004910, JN531_006230, JN531_007645, JN531_008650.

Name of this pathway: beta-Alanine metabolism - Flagellatimonas centrodinii
KEGG pathway fce00410
Class: Metabolism > Metabolism of other amino acids
